Peroxisome - Carya illinoinensis (pecan)
KEGG pathway cill04146
Organism: Carya illinoinensis (pecan) (Eukaryotes > Plants > Eudicots > Walnut family)
Derived from the reference map by orthology, which does not show that the pathway is active here.
Class: Cellular Processes > Transport and catabolism

Peroxisomes are essential organelles that play a key role in redox signalling and lipid homeostasis. They contribute to many crucial metabolic processes such as fatty acid oxidation, biosynthesis of ether lipids and free radical detoxification. The biogenesis of peroxisomes starts with the early peroxins PEX3, PEX16 and PEX19 and proceeds via several steps. The import of membrane proteins into peroxisomes needs PEX19 for recognition, targeting and insertion via docking at PEX3. Matrix proteins in the cytosol are recognized by peroxisomal targeting signals (PTS) and transported to the docking complex at the peroxisomal membrane. Peroxisomes' deficiencies lead to severe and often fatal inherited peroxisomal disorders (PD). PDs are usually classified in two groups. The first group is disorders of peroxisome biogenesis which include Zellweger syndrome, and the second group is single peroxisomal enzyme deficiencies.

[Interactions and regulation (reference wiring, genes placed by orthology)]
122297695 [PEX1] is linked to 122304172 [PEX6] (relation type not given).
122280005 [PEX7] is linked to 122281451 [PEX5] (relation type not given).
122281451 [PEX5] is linked to 122281723 [PEX14]/122290029 [PEX14] (relation type not given).
122300609 [PEX13]/122276060 [PEX13] is linked to 122281723 [PEX14]/122290029 [PEX14] (relation type not given).

[Genes]
122285923: peroxisome biogenesis protein 16 isoform X1 [K13335]
122299551: peroxisome biogenesis protein 3-2-like isoform X1 [K13336]
122289721: peroxisome biogenesis protein 19-2-like [K13337]
122297695: peroxisome biogenesis protein 1 isoform X1 [K13338; EC 3.6.4.-]
122304172: peroxisome biogenesis protein 6 [K13339; EC 3.6.4.-]
122280005: peroxisome biogenesis protein 7 [K13341]
122281451: peroxisome biogenesis protein 5 [K13342]
122281723: peroxisomal membrane protein PEX14 [K13343]
122290029: peroxisomal membrane protein PEX14-like [K13343]
122300609: peroxisomal membrane protein 13-like [K13344]
122276060: peroxisomal membrane protein 13-like [K13344]
122319042: peroxisome biogenesis protein 12 isoform X1 [K13345]
122297257: peroxisome biogenesis factor 10 isoform X1 [K13346; EC 2.3.2.27]
122301028: peroxisome biogenesis protein 2-like isoform X1 [K06664; EC 2.3.2.27, 2.3.2.36]
122282237: peroxisome biogenesis protein 2-like isoform X1 [K06664; EC 2.3.2.27, 2.3.2.36]
122276736: peroxisomal membrane protein PMP22-like isoform X1 [K13347]
122279888: protein sym-1-like isoform X1 [K13347]
122300657: peroxisomal membrane protein PMP22-like isoform X1 [K13347]
122275190: peroxisomal membrane protein PMP22-like [K13347]
122312391: PXMP2/4 family protein 4 isoform X1 [K13348]
122315799: protein Mpv17-like [K13348]
122282835: uncharacterized protein LOC122282835 isoform X1 [K13348]
122303950: mpv17-like protein [K13348]
122289396: uncharacterized protein LOC122289396 [K13348]
122306698: protein Mpv17 [K13348]
122319199: protein Mpv17-like [K13348]
122301468: peroxisomal nicotinamide adenine dinucleotide carrier isoform X1 [K13354]
122315709: peroxisomal nicotinamide adenine dinucleotide carrier-like [K13354]
122302852: 2-hydroxyacyl-CoA lyase [K12261; EC 4.1.2.63]
122311972: phytanoyl-CoA dioxygenase [K00477; EC 1.14.11.18]
122279489: acyl-coenzyme
122280422: peroxisomal acyl-coenzyme
122304061: acyl-coenzyme
122289715: peroxisomal acyl-coenzyme
122307661: acyl-coenzyme
122300300: 3-ketoacyl-CoA thiolase 2, peroxisomal [K07513; EC 2.3.1.16]
122316426: 3-ketoacyl-CoA thiolase 2, peroxisomal-like [K07513; EC 2.3.1.16]
122303719: 3-ketoacyl CoA thiolase 1, peroxisomal-like [K07513; EC 2.3.1.16]
122279668: peroxisomal 2,4-dienoyl-CoA reductase [(3E)-enoyl-CoA-producing]-like isoform X1 [K13237; EC 1.3.1.124]
122281108: peroxisomal 2,4-dienoyl-CoA reductase [(3E)-enoyl-CoA-producing] [K13237; EC 1.3.1.124]
122311899: delta(3,5)-Delta(2,4)-dienoyl-CoA isomerase, peroxisomal-like [K12663; EC 5.3.3.21]
122313985: delta(3,5)-Delta(2,4)-dienoyl-CoA isomerase, peroxisomal-like [K12663; EC 5.3.3.21]
122303614: ABC transporter
family: member 1-like isoform X1 [K25819; EC 7.6.2.4]
(ALD),: peroxisomal ABC transporter [EC:7.6.2.4]
122307234: ABC transporter
122309677: long chain acyl-CoA synthetase 9, chloroplastic [K01897; EC 6.2.1.3]
122313225: long chain acyl-CoA synthetase 9, chloroplastic-like isoform X1 [K01897; EC 6.2.1.3]
122300542: long chain acyl-CoA synthetase 6, peroxisomal-like [K01897; EC 6.2.1.3]
122314062: probable CoA ligase CCL6 [K01897; EC 6.2.1.3]
122315264: long chain acyl-CoA synthetase 1-like isoform X1 [K01897; EC 6.2.1.3]
122281604: long chain acyl-CoA synthetase 4-like [K01897; EC 6.2.1.3]
122315689: probable acyl-activating enzyme 16, chloroplastic [K01897; EC 6.2.1.3]
122318315: long chain acyl-CoA synthetase 7, peroxisomal-like [K01897; EC 6.2.1.3]
122290087: long chain acyl-CoA synthetase 4-like [K01897; EC 6.2.1.3]
122305507: long chain acyl-CoA synthetase 8 [K01897; EC 6.2.1.3]
122319317: long chain acyl-CoA synthetase 1-like [K01897; EC 6.2.1.3]
122275084: long chain acyl-CoA synthetase 6, peroxisomal-like isoform X1 [K01897; EC 6.2.1.3]
122305113: nudix hydrolase 19, chloroplastic isoform X1 [K03426; EC 3.6.1.22]
122275864: malonyl-CoA decarboxylase, mitochondrial isoform X1 [K01578; EC 4.1.1.9]
122278740: fatty acyl-CoA reductase 2, chloroplastic-like isoform X1 [K13356; EC 1.2.1.84]
122314525: fatty acyl-CoA reductase 2, chloroplastic-like [K13356; EC 1.2.1.84]
122302222: fatty acyl-CoA reductase 2, chloroplastic-like [K13356; EC 1.2.1.84]
122291476: fatty acyl-CoA reductase 3-like isoform X1 [K13356; EC 1.2.1.84]
122275600: fatty acyl-CoA reductase 2, chloroplastic [K13356; EC 1.2.1.84]
122293233: fatty acyl-CoA reductase 3-like isoform X1 [K13356; EC 1.2.1.84]
122315213: mevalonate kinase [K00869; EC 2.7.1.36]
122294708: serine--glyoxylate aminotransferase [K00830; EC 2.6.1.44, 2.6.1.45, 2.6.1.51]
122291862: serine--glyoxylate aminotransferase-like [K00830; EC 2.6.1.44, 2.6.1.45, 2.6.1.51]
122296347: isocitrate dehydrogenase [NADP]-like [K00031; EC 1.1.1.42]
122302610: isocitrate dehydrogenase [NADP]-like [K00031; EC 1.1.1.42]
122302956: isocitrate dehydrogenase [NADP] [K00031; EC 1.1.1.42]
122307148: isocitrate dehydrogenase [NADP]-like [K00031; EC 1.1.1.42]
122315898: probable sarcosine oxidase [K00306; EC 1.5.3.1, 1.5.3.7]
122317810: probable sarcosine oxidase [K00306; EC 1.5.3.1, 1.5.3.7]
122277345: hydroxymethylglutaryl-CoA lyase, mitochondrial-like isoform X1 [K01640; EC 4.1.3.4]
122292469: hydroxymethylglutaryl-CoA lyase, mitochondrial isoform X1 [K01640; EC 4.1.3.4]
122279967: peroxisomal (S)-2-hydroxy-acid oxidase-like isoform X1 [K11517; EC 1.1.3.15]
122280303: peroxisomal (S)-2-hydroxy-acid oxidase GLO4-like isoform X1 [K11517; EC 1.1.3.15]
122280344: peroxisomal (S)-2-hydroxy-acid oxidase GLO4-like isoform X1 [K11517; EC 1.1.3.15]
122275676: peroxisomal (S)-2-hydroxy-acid oxidase [K11517; EC 1.1.3.15]
122315684: catalase isozyme 3-like [K03781; EC 1.11.1.6]
122315685: catalase isozyme 1 [K03781; EC 1.11.1.6]
122319174: catalase isozyme 3-like [K03781; EC 1.11.1.6]
122294714: superoxide dismutase [Cu-Zn], chloroplastic [K04565; EC 1.15.1.1]
122295555: superoxide dismutase [Cu-Zn] 1-like isoform X1 [K04565; EC 1.15.1.1]
122279441: superoxide dismutase [Cu-Zn] 2 [K04565; EC 1.15.1.1]
122315665: superoxide dismutase [Cu-Zn] 4A [K04565; EC 1.15.1.1]
122290055: superoxide dismutase [Cu-Zn]-like [K04565; EC 1.15.1.1]
122306509: superoxide dismutase [Cu-Zn]-like [K04565; EC 1.15.1.1]
122291886: superoxide dismutase [Cu-Zn], chloroplastic [K04565; EC 1.15.1.1]
122294591: superoxide dismutase [Mn], mitochondrial-like isoform X1 [K04564; EC 1.15.1.1]
122281468: superoxide dismutase [Mn] 1, mitochondrial-like isoform X1 [K04564; EC 1.15.1.1]
122319280: superoxide dismutase [Fe], chloroplastic-like isoform X1 [K04564; EC 1.15.1.1]
122292638: superoxide dismutase [Mn], mitochondrial-like [K04564; EC 1.15.1.1]
122308799: superoxide dismutase [Fe] 3, chloroplastic isoform X1 [K04564; EC 1.15.1.1]
122294799: xanthine dehydrogenase 1-like isoform X1 [K00106; EC 1.17.1.4, 1.17.3.2]
122279435: tropinone reductase-like 3 isoform X1 [K11147; EC 1.1.-.-]
